Clusters of the STRING functional association network
Organism: Brachypodium distachyon
Each line gives the genes, then the name.

A0A2K2DD00, I1HT14_BRADI, I1I2B5_BRADI, I1IJ06_BRADI, I1J357_BRADI -> Oxidative phosphorylation uncoupler activity, and NADPH dehydrogenase activity
LOC100827768, LOC100836812, LOC100840285, MLO-2, A0A2K2DGE7, I1H9S4_BRADI, I1HD41_BRADI, I1I0T5_BRADI, I1I582_BRADI, I1IBQ8_BRADI, I1ICK8_BRADI, I1ITM2_BRADI -> Mostly uncharacterized, incl. Low-temperature-induced 78kDa/65kDa, and Glycosyl hydrolases 36
LOC100827768, LOC100836812, A0A2K2DGE7, I1I0T5_BRADI, I1IBQ8_BRADI -> Mixed, incl. Response to freezing, and C2H2-type zinc-finger protein AZF1/2/3-like
MLO-2, I1H9S4_BRADI, I1HD41_BRADI, I1I582_BRADI, I1ITM2_BRADI -> Mixed, incl. Low-temperature-induced 78kDa/65kDa, and Mlo family
A0A0Q3F4V7, LOC104583844, LOC100834067, LOC100830984, LOC100827030, LOC100841447, LOC100834795, A0A0Q3PMA3, LOC100834199, A0A2K2DPH1, A0A2K2DTJ2, I1GNA6_BRADI, I1GT19_BRADI, I1H8T6_BRADI, I1HDG8_BRADI, I1HKY9_BRADI, I1HQ57_BRADI, I1I7P8_BRADI, I1IEH8_BRADI, I1IGJ5_BRADI, I1IUD8_BRADI -> Mixed, incl. Dullard phosphatase domain, eukaryotic, and Phosphatidylinositol transfer activity
A0A0Q3F4V7, LOC100830984, LOC100827030, LOC100841447, LOC100834199, I1GNA6_BRADI, I1GT19_BRADI, I1H8T6_BRADI, I1HDG8_BRADI, I1I7P8_BRADI, I1IEH8_BRADI -> Mostly uncharacterized, incl. Sterol catabolic process, and ADP-ribosylation factor-like protein 8A/8B
A0A0Q3F4V7, LOC100830984, I1GNA6_BRADI, I1I7P8_BRADI, I1IEH8_BRADI -> Mixed, incl. ADP-ribosylation factor-like protein 8A/8B, and Optic atrophy 3-like
A0A0Q3PMA3, A0A2K2DPH1, A0A2K2DTJ2, I1HKY9_BRADI, I1HQ57_BRADI, I1IUD8_BRADI -> Mixed, incl. Dullard phosphatase domain, eukaryotic, and DEP domain
LOC100830875, A0A0Q3FTG7, A0A0Q3H7Q6, LOC100827320, LOC100822230, LOC100844153, I1GN96_BRADI, I1HTE6_BRADI, I1I1Z9_BRADI, I1I8K2_BRADI, I1IDB2_BRADI, I1IEP9_BRADI, I1J089_BRADI, I1J1K9_BRADI -> Mixed, incl. UspA, and X-domain of DnaJ-containing
LOC100822230, I1HTE6_BRADI, I1I1Z9_BRADI, I1I8K2_BRADI, I1J1K9_BRADI -> X-domain of DnaJ-containing, and UspA
A0A2K2CP60, I1GVN6_BRADI, I1GYK6_BRADI, I1H859_BRADI, I1HAL3_BRADI, I1HNP6_BRADI, I1HW95_BRADI, I1HXW4_BRADI, I1HZY7_BRADI, I1I2C3_BRADI, I1INW3_BRADI, I1IPI4_BRADI, I1IV99_BRADI, I1IWM0_BRADI -> Post-translational protein targeting to membrane, translocation, and Sec62/Sec63 complex
LOC100844153, I1GN96_BRADI, I1IDB2_BRADI, I1IEP9_BRADI, I1J089_BRADI -> UspA
A0A2K2CP60, I1GVN6_BRADI, I1H859_BRADI, I1HNP6_BRADI, I1HW95_BRADI, I1HXW4_BRADI, I1IV99_BRADI -> Translocon complex
A0A0Q3FVX4, LOC100836457, LOC100833254, A0A0Q3IDG7, A0A2K2DHJ5, I1GLC8_BRADI, I1GX31_BRADI, I1H0Y3_BRADI, I1H403_BRADI, I1HG33_BRADI, I1HG37_BRADI, I1HZP0_BRADI, I1I1H1_BRADI, I1I618_BRADI, I1I619_BRADI, I1I7M0_BRADI -> Mixed, incl. S-type anion channel, and Cellular response to carbon dioxide
A0A0Q3FVX4, LOC100836457, LOC100833254, A0A0Q3IDG7, A0A2K2DHJ5, I1GX31_BRADI, I1H403_BRADI, I1HG33_BRADI, I1HG37_BRADI, I1I7M0_BRADI -> S-type anion channel, and Cellular response to carbon dioxide
A0A0Q3IDG7, A0A2K2DHJ5, I1GX31_BRADI, I1H403_BRADI, I1HG37_BRADI -> Response to carbon dioxide
I1GLC8_BRADI, I1H0Y3_BRADI, I1HZP0_BRADI, I1I1H1_BRADI, I1I618_BRADI, I1I619_BRADI -> Response to herbicide, and SPX domain-containing protein
LOC100824899, LOC100837475, LOC100830364, I1HUE5_BRADI, I1IT79_BRADI -> Copine, C-terminal, and Rust resistance kinase Lr10
LOC100835561, LOC100836995, LOC100829875, LOC100840996, LOC100832155, LOC100845711, A0A2K2DBQ4, A0A2K2DJT0, A0A2K2DSN1, A0A2K2DV81, I1GL12_BRADI, I1GVP8_BRADI, I1H0P0_BRADI, I1H6B6_BRADI, I1H9Z8_BRADI, I1HD53_BRADI, I1HDJ5_BRADI, I1HDY0_BRADI, I1HFM4_BRADI, I1HMS2_BRADI, I1HSW9_BRADI, I1HVV0_BRADI, I1HX80_BRADI, I1HY23_BRADI, I1I5I2_BRADI, I1I898_BRADI, I1IA84_BRADI, I1IAR6_BRADI, I1IDJ0_BRADI, I1IUB2_BRADI, I1IXI3_BRADI, I1IY98_BRADI, I1J0Y9_BRADI, I1J3S3_BRADI -> Mixed, incl. Peptidyl-threonine dephosphorylation, and Glycogen synthase kinase 3, catalytic domain
LOC100835561, LOC100840996, LOC100832155, LOC100845711, A0A2K2DBQ4, A0A2K2DV81, I1GL12_BRADI, I1HDJ5_BRADI, I1HDY0_BRADI, I1HMS2_BRADI, I1HX80_BRADI, I1I5I2_BRADI, I1I898_BRADI, I1IA84_BRADI, I1IDJ0_BRADI, I1IUB2_BRADI, I1IXI3_BRADI, I1J3S3_BRADI -> Mixed, incl. Glycogen synthase kinase 3, catalytic domain, and Beta-catenin binding
LOC100835561, LOC100840996, LOC100845711, A0A2K2DBQ4, A0A2K2DV81, I1GL12_BRADI, I1HDY0_BRADI, I1HMS2_BRADI, I1I5I2_BRADI, I1IA84_BRADI, I1IUB2_BRADI, I1IXI3_BRADI, I1J3S3_BRADI -> Mixed, incl. Glycogen synthase kinase 3, catalytic domain, and Beta-catenin binding
LOC100840996, A0A2K2DV81, I1GL12_BRADI, I1HDY0_BRADI, I1IA84_BRADI -> Beta-catenin binding, and Glycogen synthase kinase 3, catalytic domain
LOC100836995, A0A2K2DJT0, A0A2K2DSN1, I1GVP8_BRADI, I1H0P0_BRADI, I1H6B6_BRADI, I1H9Z8_BRADI, I1HFM4_BRADI, I1HY23_BRADI, I1IAR6_BRADI, I1IY98_BRADI, I1J0Y9_BRADI -> Peptidyl-threonine dephosphorylation, and Serine/threonine-protein kinase
LOC100836995, A0A2K2DJT0, I1GVP8_BRADI, I1H0P0_BRADI, I1H6B6_BRADI, I1HFM4_BRADI -> Mixed, incl. Peptidyl-threonine dephosphorylation
LOC100846193, A0A0Q3KPG9, A0A0Q3QSR6, LOC100844675, I1HVY2_BRADI, I1IW35_BRADI -> Mixed, incl. Protein of unknown function DUF3675, and Tryptophan/tyrosine permease family
A0A0Q3FZS7, LOC100846714, LOC100826297, A0A0Q3JYP7, LOC100846885, LOC100828348, A0A0Q3LSC6, LOC100845406, LOC100846514, LOC100843423, A0A2K2CMJ0, LOC100829623, A0A2K2CTZ1, A0A2K2D766, I1GLU6_BRADI, I1GN87_BRADI, I1GQV7_BRADI, I1GUX9_BRADI, I1GXF5_BRADI, I1GXJ8_BRADI, I1GXU6_BRADI, I1H7F2_BRADI, I1H8P7_BRADI, I1HB54_BRADI, I1HX26_BRADI, I1HYV1_BRADI, I1HZM8_BRADI, I1IAN4_BRADI, I1IBV0_BRADI, I1IBV1_BRADI, I1ICE9_BRADI, I1IGG1_BRADI, I1IJQ2_BRADI, I1ITG8_BRADI, I1IV18_BRADI, I1IV70_BRADI, I1IVP9_BRADI, I1IZY7_BRADI -> Mixed, incl. Regulation of ketone biosynthetic process, and Regulation of NF-kappa B signaling
A0A0Q3FZS7, LOC100846714, LOC100826297, LOC100846885, LOC100828348, LOC100845406, LOC100846514, LOC100843423, I1GLU6_BRADI, I1GN87_BRADI, I1GUX9_BRADI, I1GXF5_BRADI, I1GXJ8_BRADI, I1GXU6_BRADI, I1H7F2_BRADI, I1H8P7_BRADI, I1HB54_BRADI, I1HYV1_BRADI, I1HZM8_BRADI, I1IAN4_BRADI, I1IBV0_BRADI, I1IBV1_BRADI, I1ICE9_BRADI, I1IGG1_BRADI, I1IJQ2_BRADI, I1IV18_BRADI, I1IVP9_BRADI, I1IZY7_BRADI -> Mixed, incl. Regulation of ketone biosynthetic process, and Regulation of NF-kappa B signaling
A0A0Q3FZS7, LOC100846714, LOC100828348, LOC100845406, LOC100846514, LOC100843423, I1GLU6_BRADI, I1GN87_BRADI, I1GUX9_BRADI, I1H7F2_BRADI, I1H8P7_BRADI, I1HB54_BRADI, I1HYV1_BRADI, I1HZM8_BRADI, I1IAN4_BRADI, I1IBV0_BRADI, I1IBV1_BRADI, I1IGG1_BRADI, I1IV18_BRADI, I1IZY7_BRADI -> Mixed, incl. Regulation of ketone biosynthetic process, and Regulation of NF-kappa B signaling
LOC100828348, LOC100845406, LOC100843423, I1GN87_BRADI, I1GUX9_BRADI, I1H7F2_BRADI, I1HB54_BRADI, I1HZM8_BRADI, I1IGG1_BRADI, I1IZY7_BRADI -> Mixed, incl. Regulation of NF-kappa B signaling, and Protein BIG GRAIN 1-like
LOC100843423, I1GUX9_BRADI, I1H7F2_BRADI, I1HB54_BRADI, I1IGG1_BRADI -> Mixed, incl. Centromere complex assembly, and Lissencephaly type-1-like homology motif
LOC100846514, I1H8P7_BRADI, I1IBV0_BRADI, I1IBV1_BRADI, I1IV18_BRADI -> Regulation of ketone biosynthetic process
LOC100826297, I1GXJ8_BRADI, I1ICE9_BRADI, I1IJQ2_BRADI, I1IVP9_BRADI -> Peptide chain release factor 1, and Regulation of ketone biosynthetic process
A0A0Q3LSC6, LOC100829623, A0A2K2D766, I1GQV7_BRADI, I1HX26_BRADI, I1IV70_BRADI -> Mixed, incl. Regulation of ketone biosynthetic process, and Protein kinase domain
A0A0Q3EWE1, LOC100825317, LOC100844697, A0A0Q3GMC7, LOC100838445, LOC100832901, LOC100835649, A0A0Q3IF61, LOC100833123, LOC104582355, A0A2K2D0N5, A0A2K2D0N8, A0A2K2DF18, I1GKH0_BRADI, I1GR82_BRADI, I1H015_BRADI, I1H496_BRADI, I1H4H7_BRADI, I1HAH8_BRADI, I1HAI0_BRADI, I1HCD0_BRADI, I1HCP7_BRADI, I1HFR4_BRADI, I1HKQ8_BRADI, I1HQU4_BRADI, I1HR51_BRADI, I1HRS8_BRADI, I1HWF1_BRADI, I1HX13_BRADI, I1HZJ0_BRADI, I1HZL5_BRADI, I1I1E3_BRADI, I1I2P0_BRADI, I1I3K8_BRADI, I1I4N6_BRADI, I1I4Z0_BRADI, I1I5Q8_BRADI, I1I667_BRADI, I1I6B4_BRADI, I1I6C2_BRADI, I1I6D7_BRADI, I1IBB0_BRADI, I1IBP8_BRADI, I1IFF0_BRADI, I1II33_BRADI, I1IZ25_BRADI -> Mostly uncharacterized, incl. GGL domain, and Viral genome replication
A0A0Q3EWE1, LOC100825317, LOC100844697, LOC100835649, A0A0Q3IF61, LOC100833123, LOC104582355, A0A2K2D0N5, A0A2K2D0N8, I1H015_BRADI, I1HCD0_BRADI, I1HCP7_BRADI, I1HFR4_BRADI, I1HKQ8_BRADI, I1HQU4_BRADI, I1HR51_BRADI, I1HRS8_BRADI, I1HWF1_BRADI, I1HX13_BRADI, I1HZJ0_BRADI, I1I2P0_BRADI, I1I4N6_BRADI, I1I4Z0_BRADI, I1I667_BRADI, I1I6D7_BRADI, I1IBB0_BRADI, I1IBP8_BRADI, I1IFF0_BRADI, I1IZ25_BRADI -> Mixed, incl. GGL domain, and Cyclin-dependent kinase 11/PITSLRE, catalytic domain
A0A0Q3EWE1, LOC100844697, A0A0Q3IF61, A0A2K2D0N5, A0A2K2D0N8, I1HCD0_BRADI, I1HCP7_BRADI, I1HFR4_BRADI, I1HKQ8_BRADI, I1HQU4_BRADI, I1HR51_BRADI, I1HRS8_BRADI, I1HWF1_BRADI, I1HZJ0_BRADI, I1I2P0_BRADI, I1I4N6_BRADI, I1I667_BRADI, I1I6D7_BRADI, I1IBB0_BRADI, I1IBP8_BRADI, I1IFF0_BRADI, I1IZ25_BRADI -> Mixed, incl. Cyclin-dependent kinase 11/PITSLRE, catalytic domain, and Peptidyl-serine modification
A0A0Q3EWE1, LOC100844697, I1HFR4_BRADI, I1HKQ8_BRADI, I1HQU4_BRADI, I1HRS8_BRADI, I1HZJ0_BRADI, I1I4N6_BRADI, I1I667_BRADI, I1IBB0_BRADI, I1IBP8_BRADI, I1IFF0_BRADI, I1IZ25_BRADI -> Mixed, incl. Cyclin-dependent kinase 11/PITSLRE, catalytic domain, and Peptidyl-serine modification
A0A0Q3EWE1, I1HFR4_BRADI, I1HRS8_BRADI, I1IBB0_BRADI, I1IBP8_BRADI, I1IZ25_BRADI -> Cyclin-dependent kinase 11/PITSLRE, catalytic domain, and Peptidyl-serine modification
A0A0Q3IF61, A0A2K2D0N8, I1HCD0_BRADI, I1HCP7_BRADI, I1HWF1_BRADI -> Mixed, incl. Paired amphipathic helix superfamily, and KIP1-like protein
LOC100825317, LOC100833123, LOC104582355, I1H015_BRADI, I1HX13_BRADI -> GGL domain
